# Non-homologous end-joining - Hydra vulgaris (swiftwater hydra)
KEGG pathway hmg03450
Organism: Hydra vulgaris (swiftwater hydra) (Eukaryotes > Animals > other Eumetazoa > Cnidarians)
Projected from a reference pathway through KEGG orthologs, so not all of it need apply to this organism.
Class: Genetic Information Processing > Replication and repair

Nonhomologous end joining (NHEJ) eliminates DNA double-strand breaks (DSBs) by direct ligation. NHEJ involves binding of the KU heterodimer to double-stranded DNA ends, recruitment of DNA-PKcs (MRX complex in yeast), processing of ends, and recruitment of the DNA ligase IV (LIG4)-XRCC4 complex, which brings about ligation. A recent study shows that bacteria accomplish NHEJ using just two proteins (Ku and DNA ligase), whereas eukaryotes require many factors. NHEJ repairs DSBs at all stages of the cell cycle, bringing about the ligation of two DNA DSBs without the need for sequence homology, and so is error-prone.

Genes
- LOC100211211 (100211211): X-ray repair cross-complementing protein 5 isoform X1 [K10884]
- LOC100208923 (100208923): X-ray repair cross-complementing protein 5 isoform X1 [K10885]
- LOC100210864 (100210864): DNA-dependent protein kinase catalytic subunit isoform X1 [K06642; EC 2.7.11.1]
- LOC100212302 (100212302): DNA ligase 4 isoform X1 [K10777; EC 6.5.1.1]
- LOC100197379 (100197379): DNA repair protein XRCC4 isoform X1 [K10886]
- LOC100212411 (100212411): non-homologous end-joining factor 1 isoform X1 [K10980]
- LOC100215233 (100215233): double-strand break repair protein MRE11 isoform X1 [K10865]
- LOC100200434 (100200434): flap endonuclease 1 [K04799; EC 3.1.-.-]
